One subsystem of EMBL GEMs Pontibaca methylaminivorans DSM 21219, a genome-scale metabolic model of Pontibaca methylaminivorans DSM 21219: 12 reactions and 11 genes.
The model file names no subsystems; reactions are grouped by the subsystem or pathway that their identifiers have in BiGG, VMH, KEGG or MetaCyc, so a group may be only a fragment of its pathway.

1. Formate-tetrahydrofolate ligase, EC 6.3.4.3
   ATP + Formate + 5,6,7,8-Tetrahydrofolate -> 10-Formyltetrahydrofolate + ADP + Phosphate  (cytosol)
   Genes: WP_076648854.1 or WP_076648858.1

2. Methenyltetrahydrofolate cyclohydrolase, EC 3.5.4.9
   H2O + 5,10-Methenyltetrahydrofolate <-> 10-Formyltetrahydrofolate + H+  (cytosol)
   Genes: WP_076648854.1 or WP_076648856.1 or WP_076648858.1

3. Glycolaldehyde dehydrogenase, EC 1.2.1.21
   Glycolaldehyde + H2O + NAD+ -> Glycolate + 2 H+ + NADH  (cytosol)
   Genes: WP_076650289.1

4. 2-amino-4-hydroxy-6-hydroxymethyldihydropteridine diphosphokinase
   ATP + 2 Amino 4 hydroxy 6 hydroxymethyl 7 8 dihydropteridine -> AMP + H+ + 2 Amino 4 hydroxy 6 hydroxymethyl 7 8 dihydropteridine diphosphate  (cytosol)
   Genes: WP_076648610.1

5. Dihydropteroate synthase, EC 2.5.1.15
   4-Aminobenzoate + 2 Amino 4 hydroxy 6 hydroxymethyl 7 8 dihydropteridine diphosphate -> Dihydropteroate + Diphosphate  (cytosol)
   Genes: WP_076647605.1 or WP_076648610.1

6. Methylenetetrahydrofolate dehydrogenase (NADP), EC 1.5.1.5
   5,10-Methylenetetrahydrofolate + NADP+ <-> 5,10-Methenyltetrahydrofolate + NADPH  (cytosol)
   Genes: WP_076648856.1 or WP_076648858.1

7. Tetrahydrofolate aminomethyltransferase, EC 2.1.2.10
   H2O + 5,10-Methenyltetrahydrofolate -> 5-Formyltetrahydrofolate + H+  (cytosol)
   Genes: WP_076649458.1

8. Aminomethyltransferase, EC 2.1.2.10
   5-Formyltetrahydrofolate + H+ -> H2O + 5,10-Methenyltetrahydrofolate  (cytosol)
   Genes: WP_076648489.1 or WP_076650441.1

9. 5 formethyltetrahydrofolate cyclo ligase, EC 6.3.3.2
   5-Formyltetrahydrofolate + ATP -> ADP + 5,10-Methenyltetrahydrofolate + Phosphate  (cytosol)
   Genes: WP_076648489.1

10. Methylenetetrahydrofolate dehydrogenase  NAD, EC 1.5.1.15
   5,10-Methylenetetrahydrofolate + NAD+ -> 5,10-Methenyltetrahydrofolate + NADH  (cytosol)
   Genes: WP_076648043.1 or WP_076648858.1

11. 5,10-methylenetetrahydrofolate reductase (NADH), EC 1.5.1.20
   2 H+ + 5,10-Methylenetetrahydrofolate + NADH -> 5-Methyltetrahydrofolate + NAD+  (cytosol)
   Genes: WP_076649291.1

12. 5,10-methylenetetrahydrofolate reductase (NADH), EC 1.5.1.20
   H+ + 5,10-Methylenetetrahydrofolate + NADH -> 5-Methyltetrahydrofolate + NAD+  (cytosol)
   Genes: WP_076649291.1

Subsystem: Folate Metabolism